A KEGG organism pathway
Organism: Rhizobium esperanzae (Prokaryotes > Bacteria > Alphaproteobacteria > Rhizobium)
Derived from the reference map by orthology, which does not show that the pathway is active here.

## Reaction sequence 1 (genes listed for only part of it)
(1) Pyruvate => (R)-2-Methylmalate. Reaction R07399. No gene is listed for this step.
(2) (R)-2-Methylmalate <=> 2-Methylmaleate. (R)-2-Methylmalate <=> 2-Methylmaleate + H2O (R03896, EC 4.2.1.35). Catalysed by 3-isopropylmalate/(R)-2-methylmalate dehydratase large subunit: leuC (AMJ99_CH04241); 3-isopropylmalate/(R)-2-methylmalate dehydratase small subunit: leuD (AMJ99_CH04374).
(3) 2-Methylmaleate <=> D-erythro-3-Methylmalate. 2-Methylmaleate + H2O <=> D-erythro-3-Methylmalate (R03898, EC 4.2.1.35). Catalysed by 3-isopropylmalate/(R)-2-methylmalate dehydratase large subunit: leuC; 3-isopropylmalate/(R)-2-methylmalate dehydratase small subunit: leuD.
(4) D-erythro-3-Methylmalate <=> 2-Oxobutanoate. 2-Oxobutanoate + CO2 + NADH + H+ <=> D-erythro-3-Methylmalate + NAD+ (R00994, EC 1.1.1.85). Catalysed by 3-isopropylmalate dehydrogenase: leuB (AMJ99_CH04376).

## Further reactions
Pyruvate => Parapyruvate. Parapyruvate <=> 2 Pyruvate (R00008, EC 4.1.3.17). Catalysed by 4-hydroxy-4-methyl-2-oxoglutarate aldolase: AMJ99_PA00247.
Pyruvate => (S)-2-Acetolactate. (S)-2-Acetolactate + CO2 <=> 2 Pyruvate (R00226, EC 2.2.1.6). Catalysed by acetolactate synthase I/II/III large subunit: AMJ99_CH00242, AMJ99_CH03046, AMJ99_PD00635, AMJ99_PD00366, ilvI (AMJ99_CH02950); acetolactate synthase I/III small subunit: ilvH (AMJ99_CH02949).
Itaconate <=> Itaconyl-CoA. ATP + Itaconate + CoA <=> ADP + Orthophosphate + Itaconyl-CoA (R02404, EC 6.2.1.5). Catalysed by succinyl-CoA synthetase alpha subunit: sucD (AMJ99_CH04168); succinyl-CoA synthetase beta subunit: sucC (AMJ99_CH04169).

The pathway described above: C5-Branched dibasic acid metabolism - Rhizobium esperanzae
KEGG pathway rez00660
Class: Metabolism > Carbohydrate metabolism
